RNA processing > organelle machinery > ribonuclease activities > exo-/endoribonuclease (RNase J)
Musa acuminata, MapMan bin assignment (PLAZA 5.0)

Identifier: 16.11.1.4
Parent bin: RNA processing > organelle machinery > ribonuclease activities

Genes assigned to this bin (1):
- Ma09_g30010
